Urea cycle in Rhodanobacter denitrificans

Class: Nitrogen metabolism. Proteins placed by automatic annotation (unreviewed entries).

Sub-pathway: L-ornithine and urea from L-arginine
Step 1 of 1: arginase (EC 3.5.3.1). Genes: R2APBS1_0521 (M4NAT7), rocF (DEO45_14520, A0A368KCS1)
  L-arginine + H2O = urea + L-ornithine [RHEA:20569]
